One subsystem of EMBL GEMs Lacunisphaera limnophila IG16b, a genome-scale metabolic model of Lacunisphaera limnophila IG16b: 3 reactions and 4 genes.
The model file names no subsystems; reactions are grouped by the subsystem or pathway that their identifiers have in BiGG, VMH, KEGG or MetaCyc, so a group may be only a fragment of its pathway.

- H2O + Cellobiose → 2 D-Glucose in the cytosol. Beta-glucosidase (EC 3.2.1.74), encoded by WP_083270152.1.
- H2O + Maltose → 2 D-Glucose in the cytosol. Alpha glucosidase (EC 3.2.1.20), encoded by WP_069961342.1 or WP_083270486.1.
- Maltose + Phosphate → D-Glucose + Beta D Glucose 1 phosphate in the cytosol. Maltose phosphorylase (EC 2.4.1.8), encoded by WP_069962060.1.

Genes: WP_083270152.1, WP_069961342.1, WP_083270486.1, WP_069962060.1

Subsystem: Starch and sucrose metabolism